L-histidine degradation into L-glutamate in Mucilaginibacter gilvus

Class: Amino-acid degradation. Proteins placed by automatic annotation (unreviewed entries).

Sub-pathway: N-formimidoyl-L-glutamate from L-histidine
Step 1 of 3: histidine ammonia-lyase (EC 4.3.1.3). Genes: hutH (EPL05_22535, A0A444MHL7)
  L-histidine = trans-urocanate + NH4(+) [RHEA:21232]
Step 2 of 3: urocanate hydratase (EC 4.2.1.49). Genes: hutU (EPL05_22530, A0A3S3YVK3)
  4-imidazolone-5-propanoate = trans-urocanate + H2O [RHEA:13101]

Not placed at a step:
Other members. Genes: ftcD (EPL05_22515, A0A444MHN5)
